Pyruvate fermentation to lactate in Rouxiella badensis

Class: Fermentation. Proteins placed by automatic annotation (unreviewed entries).

Other members. Genes: BS640_03430 (A0A1X0WJ44)
